Pyridoxine 5'-phosphate biosynthesis in Ferrimonas marina

Class: Cofactor biosynthesis. Proteins placed by automatic annotation (unreviewed entries).

Sub-pathway: pyridoxine 5'-phosphate from D-erythrose 4-phosphate
Step 2 of 5: 4-phosphoerythronate dehydrogenase (EC 1.1.1.290). Genes: pdxB (SAMN02745129_3981, A0A1M5Y9F7)
  4-phospho-D-erythronate + NAD(+) = (R)-3-hydroxy-2-oxo-4-phosphooxybutanoate + NADH + H(+) [RHEA:18829]
Step 3 of 5: phosphoserine transaminase (EC 2.6.1.52). Genes: serC (SAMN02745129_0956, A0A1M5NB56)
  4-(phosphooxy)-L-threonine + 2-oxoglutarate = (R)-3-hydroxy-2-oxo-4-phosphooxybutanoate + L-glutamate [RHEA:16573]
  O-phospho-L-serine + 2-oxoglutarate = 3-phosphooxypyruvate + L-glutamate [RHEA:14329]
Step 4 of 5: 4-hydroxythreonine-4-phosphate dehydrogenase (EC 1.1.1.262). Genes: pdxA (SAMN02745129_0379, A0A1M5ZKH1)
  4-(phosphooxy)-L-threonine + NAD(+) = 3-amino-2-oxopropyl phosphate + CO2 + NADH [RHEA:32275]
Step 5 of 5: pyridoxine 5'-phosphate synthase (EC 2.6.99.2). Genes: pdxJ (SAMN02745129_0291, A0A1M5ZGC4)
  3-amino-2-oxopropyl phosphate + 1-deoxy-D-xylulose 5-phosphate = pyridoxine 5'-phosphate + phosphate + 2 H2O + H(+) [RHEA:15265]
